Organism: Tripterygium wilfordii
Source: MapMan bin assignment (PLAZA 5.0)

Genes assigned to this bin (2):
- TWI34G0325
- TWI34G1681

MapMan bin: Protein biosynthesis > organelle machinery > plastidial ribosome > large ribosomal subunit proteome > component psRPL27
Identifier: 17.7.2.1.23
Parent bin: Protein biosynthesis > organelle machinery > plastidial ribosome > large ribosomal subunit proteome
